A KEGG organism pathway
Organism: Thalassospira sp. GO-4 (Prokaryotes > Bacteria > Alphaproteobacteria > Thalassospira)
Genes are placed on KEGG's reference pathway by orthology. The organism may not use every step.

Reaction sequence 1
Step 1: Pyruvate + Thiamin diphosphate => 2-(alpha-Hydroxyethyl)thiamine diphosphate. Pyruvate + Thiamin diphosphate <=> 2-(alpha-Hydroxyethyl)thiamine diphosphate + CO2 (R00014, EC 1.2.4.1). Catalysed by pyruvate dehydrogenase E1 component subunit alpha: pdhA (M9H61_04725); pyruvate dehydrogenase E1 component subunit beta: M9H61_04720; pyruvate dehydrogenase E1 component: M9H61_16155.
Step 2: 2-(alpha-Hydroxyethyl)thiamine diphosphate + Enzyme N6-(lipoyl)lysine <=> [Dihydrolipoyllysine-residue acetyltransferase] S-acetyldihydrolipoyllysine + Thiamin diphosphate (R03270, EC 1.2.4.1). Catalysed by pyruvate dehydrogenase E1 component subunit alpha: pdhA; pyruvate dehydrogenase E1 component subunit beta: M9H61_04720; pyruvate dehydrogenase E1 component: M9H61_16155.
Step 3: [Dihydrolipoyllysine-residue acetyltransferase] S-acetyldihydrolipoyllysine <=> Acetyl-CoA + Enzyme N6-(dihydrolipoyl)lysine. Acetyl-CoA + Enzyme N6-(dihydrolipoyl)lysine <=> CoA + [Dihydrolipoyllysine-residue acetyltransferase] S-acetyldihydrolipoyllysine (R02569, EC 2.3.1.12). Catalysed by pyruvate dehydrogenase E2 component (dihydrolipoyllysine-residue acetyltransferase): M9H61_04715.
Alternative to steps 1-3: Pyruvate => Acetyl-CoA. Pyruvate + CoA + NAD+ <=> Acetyl-CoA + CO2 + NADH + H+ (R00209, EC 1.2.1.104). Catalysed by pyruvate dehydrogenase E1 component subunit alpha: pdhA; pyruvate dehydrogenase E1 component subunit beta: M9H61_04720; pyruvate dehydrogenase E1 component: M9H61_16155; dihydrolipoyl dehydrogenase: lpdA (M9H61_04710), lpdA (M9H61_11805); pyruvate dehydrogenase E2 component (dihydrolipoyllysine-residue acetyltransferase): M9H61_04715.
Step 4: Enzyme N6-(dihydrolipoyl)lysine <=> Enzyme N6-(lipoyl)lysine. Enzyme N6-(dihydrolipoyl)lysine + NAD+ <=> Enzyme N6-(lipoyl)lysine + NADH + H+ (R07618, EC 1.8.1.4). Catalysed by dihydrolipoyl dehydrogenase: lpdA.

Reaction sequence 2
Step 1: (S)-Malate <=> Pyruvate + CO2. (S)-Malate + NADP+ <=> Pyruvate + CO2 + NADPH + H+ (R00216, EC 1.1.1.40). Catalysed by malate dehydrogenase (oxaloacetate-decarboxylating)(NADP+): M9H61_10040, M9H61_14375.
Step 2: Pyruvate <=> Phosphoenolpyruvate. ATP + Pyruvate + Orthophosphate <=> AMP + Phosphoenolpyruvate + Diphosphate (R00206, EC 2.7.9.1). Catalysed by pyruvate, orthophosphate dikinase: ppdK (M9H61_19510).

Further reactions
Oxaloacetate <=> (S)-Malate. (S)-Malate + NAD+ <=> Oxaloacetate + NADH + H+ (R00342, EC 1.1.1.37). Catalysed by malate dehydrogenase: mdh (M9H61_11780).
Phosphoenolpyruvate => Pyruvate. ATP + Pyruvate <=> ADP + Phosphoenolpyruvate (R00200, EC 2.7.1.40). Catalysed by pyruvate kinase: pyk (M9H61_02340).
Acetyl phosphate => Acetate. Acetyl phosphate + H2O <=> Acetate + Orthophosphate (R00317, EC 3.6.1.7). Catalysed by acylphosphatase: M9H61_01015.
Acetate <=> Acetyl adenylate. ATP + Acetate <=> Diphosphate + Acetyl adenylate (R00316, EC 6.2.1.1). Catalysed by acetyl-CoA synthetase: acs (M9H61_12925), M9H61_15455.
Acetyl adenylate <=> Acetyl-CoA. Acetyl adenylate + CoA <=> AMP + Acetyl-CoA (R00236, EC 6.2.1.1). Catalysed by acetyl-CoA synthetase: acs, M9H61_15455.
Acetyl-CoA => Acetoacetyl-CoA. 2 Acetyl-CoA <=> CoA + Acetoacetyl-CoA (R00238, EC 2.3.1.9). Catalysed by acetyl-CoA C-acetyltransferase: M9H61_15750, M9H61_17710.
Acetyl-CoA => (S)-Malate. (S)-Malate + CoA <=> Acetyl-CoA + H2O + Glyoxylate (R00472, EC 2.3.3.9). Catalysed by malate synthase: M9H61_11935.
Pyruvate => Oxaloacetate. ATP + Pyruvate + HCO3- <=> ADP + Orthophosphate + Oxaloacetate (R00344, EC 6.4.1.1). Catalysed by pyruvate carboxylase: pyc (M9H61_16450).
Acetyl-CoA => Malonyl-CoA. ATP + Acetyl-CoA + HCO3- <=> ADP + Orthophosphate + Malonyl-CoA (R00742, EC 6.4.1.2). Catalysed by acetyl-CoA carboxylase, biotin carboxylase subunit: accC (M9H61_06420); acetyl-CoA carboxylase carboxyl transferase subunit alpha: M9H61_10120; acetyl-CoA carboxylase carboxyl transferase subunit beta: accD (M9H61_14635); acetyl-CoA carboxylase biotin carboxyl carrier protein: accB (M9H61_06415).
Acetyl-CoA => alpha-Isopropylmalate. alpha-Isopropylmalate + CoA <=> Acetyl-CoA + 3-Methyl-2-oxobutanoic acid + H2O (R01213, EC 2.3.3.13). Catalysed by 2-isopropylmalate synthase: M9H61_00365, cimA (M9H61_09305).
(R)-Lactate => Pyruvate. (R)-Lactate + 2 Ferricytochrome c <=> Pyruvate + 2 Ferrocytochrome c + 2 H+ (R00197, EC 1.1.2.4). Catalysed by D-lactate dehydrogenase (cytochrome): M9H61_19315.
Oxaloacetate <=> Phosphoenolpyruvate. ATP + Oxaloacetate <=> ADP + Phosphoenolpyruvate + CO2 (R00341, EC 4.1.1.49). Catalysed by phosphoenolpyruvate carboxykinase (ATP): M9H61_12550.
Phosphoenolpyruvate => Pyruvate. Nucleoside triphosphate + Pyruvate <=> NDP + Phosphoenolpyruvate (R02320, EC 2.7.1.40). Catalysed by pyruvate kinase: pyk.
(S)-Malate <=> Fumarate. (S)-Malate <=> Fumarate + H2O (R01082, EC 4.2.1.2). Catalysed by fumarate hydratase, class I: M9H61_00235; fumarate hydratase, class II: fumC (M9H61_09570).
(S)-Lactate <=> Pyruvate. (S)-Lactate + NAD+ <=> Pyruvate + NADH + H+ (R00703, EC 1.1.1.27). Catalysed by L-lactate dehydrogenase: M9H61_12065.
Acetaldehyde <=> Acetate. Acetaldehyde + NAD+ + H2O <=> Acetate + NADH + H+ (R00710, EC 1.2.1.3). Catalysed by aldehyde dehydrogenase (NAD+): M9H61_04525, M9H61_08740, M9H61_16965.
Acetaldehyde <=> Acetate. Acetaldehyde + NADP+ + H2O <=> Acetate + NADPH + H+ (R00711, EC 1.2.1.-). Catalysed by aldehyde dehydrogenase: M9H61_07150.
Ethanol <=> Acetaldehyde. Ethanol + NAD+ <=> Acetaldehyde + NADH + H+ (R00754, EC 1.1.1.1). Catalysed by S-(hydroxymethyl)glutathione dehydrogenase / alcohol dehydrogenase: M9H61_16085; alcohol dehydrogenase, propanol-preferring: adhP (M9H61_06330), M9H61_17950.
(R)-S-Lactoylglutathione => (R)-Lactate. (R)-S-Lactoylglutathione + H2O <=> Glutathione + (R)-Lactate (R01736, EC 3.1.2.6). Catalysed by hydroxyacylglutathione hydrolase: gloB (M9H61_17755).
(R)-S-Lactoylglutathione <=> Methylglyoxal. (R)-S-Lactoylglutathione <=> Glutathione + Methylglyoxal (R02530, EC 4.4.1.5). Catalysed by lactoylglutathione lyase: M9H61_04820.

Other genes on the map
M9H61_02425: alpha-hydroxy-acid oxidizing protein [K29125; EC 1.1.5.15]
M9H61_14000: glyoxylate/hydroxypyruvate reductase
M9H61_13310: fumarylacetoacetate hydrolase family protein [K29029; EC 5.3.2.2]

This pathway is Pyruvate metabolism - Thalassospira sp. GO-4.
KEGG pathway thgo00620
Class: Metabolism > Carbohydrate metabolism

Modules complete in this genome
Pyruvate oxidation, pyruvate => acetyl-CoA (M00307)
CAM (Crassulacean acid metabolism), light (M00169)
